Organism: Reinekea thalattae. Proteins placed by automatic annotation (unreviewed entries).

Member: UDP-N-acetylglucosamine diphosphorylase (EC 2.7.7.23); glucosamine-1-phosphate N-acetyltransferase (EC 2.3.1.157). Genes: glmU (FME95_08410, A0A5C8ZBK5)
  N-acetyl-alpha-D-glucosamine 1-phosphate + UTP + H(+) = UDP-N-acetyl-alpha-D-glucosamine + diphosphate [RHEA:13509]
  alpha-D-glucosamine 1-phosphate + acetyl-CoA = N-acetyl-alpha-D-glucosamine 1-phosphate + CoA + H(+) [RHEA:13725]
Member: UDP-3-O-(3-hydroxymyristoyl)glucosamine N-acyltransferase (EC 2.3.1.191). Genes: lpxD (FME95_05930, A0A5C8Z9L2)
  a UDP-3-O-[(3R)-3-hydroxyacyl]-alpha-D-glucosamine + a (3R)-hydroxyacyl-[ACP] = a UDP-2-N,3-O-bis[(3R)-3-hydroxyacyl]-alpha-D-glucosamine + holo-[ACP] + H(+) [RHEA:53836]
Member: lipid-A-disaccharide synthase (EC 2.4.1.182). Genes: lpxB (FME95_05915, A0A5C8ZA78)
  a lipid X + a UDP-2-N,3-O-bis[(3R)-3-hydroxyacyl]-alpha-D-glucosamine = a lipid A disaccharide + UDP + H(+) [RHEA:67828]

Pathway: LPS lipid A biosynthesis (bacterial outer membrane biogenesis) in Reinekea thalattae.
